XMP biosynthesis via de novo pathway in Saccharothrix tamanrassetensis

Class: Purine metabolism. Proteins placed by automatic annotation (unreviewed entries).

Sub-pathway: XMP from IMP
Step 1 of 1: IMP dehydrogenase (EC 1.1.1.205). Genes: guaB (FHS29_001497, A0A841CFJ2)
  IMP + NAD(+) + H2O = XMP + NADH + H(+) [RHEA:11708]
